Lipoprotein biosynthesis (diacylglyceryl transfer) in Granulicella mallensis MP5ACTX8

Class: Protein modification. Proteins placed by automatic annotation (unreviewed entries).

Member: phosphatidylglycerol--prolipoprotein diacylglyceryl transferase (EC 2.5.1.145). Genes: lgt (AciX8_0091, G8NXV4)
  L-cysteinyl-[prolipoprotein] + a 1,2-diacyl-sn-glycero-3-phospho-(1'-sn-glycerol) = an S-1,2-diacyl-sn-glyceryl-L-cysteinyl-[prolipoprotein] + sn-glycerol 1-phosphate + H(+) [RHEA:56712]
